Organism: Botrytis cinerea B05.10. Proteins placed by automatic annotation (unreviewed entries).

Sub-pathway: malonyl-CoA from acetyl-CoA
Step 1 of 1: biotin carboxylase (EC 6.3.4.14); acetyl-CoA carboxylase (EC 6.4.1.2). Genes: BCIN_07g06960 (A0A384JNT7)
  N(6)-biotinyl-L-lysyl-[protein] + hydrogencarbonate + ATP = N(6)-carboxybiotinyl-L-lysyl-[protein] + ADP + phosphate + H(+) [RHEA:13501]
  hydrogencarbonate + acetyl-CoA + ATP = malonyl-CoA + ADP + phosphate + H(+) [RHEA:11308]

Pathway: malonyl-CoA biosynthesis (lipid metabolism) in Botrytis cinerea B05.10.
